Organism: Cerasibacillus terrae. Proteins placed by automatic annotation (unreviewed entries).

Sub-pathway: L-glutamate from L-proline
Step 1 of 2: proline dehydrogenase (EC 1.5.5.2). Genes: FHP05_14910 (A0A5C8NGQ6)
  L-proline + a quinone = (S)-1-pyrroline-5-carboxylate + a quinol + H(+) [RHEA:23784]
Step 2 of 2: L-glutamate gamma-semialdehyde dehydrogenase (EC 1.2.1.88). Genes: pruA (FHP05_06010, A0A5C8NWV8)
  L-glutamate 5-semialdehyde + NAD(+) + H2O = L-glutamate + NADH + 2 H(+) [RHEA:30235]

Pathway: L-proline degradation into L-glutamate (amino-acid degradation) in Cerasibacillus terrae.
